A KEGG organism pathway
Organism: Thioclava litoralis (Prokaryotes > Bacteria > Alphaproteobacteria > Thioclava)
Derived from the reference map by orthology, which does not show that the pathway is active here.
Only part of this genome's gene assignments is listed here.

## Genes
* petA (RPE78_04205): ubiquinol-cytochrome c reductase iron-sulfur subunit [K00411; EC 7.1.1.8]
* rocF (RPE78_11205): arginase [K01476; EC 3.5.3.1]
* rocF (RPE78_17125): arginase [K01476; EC 3.5.3.1]

The pathway described above: Efferocytosis - Thioclava litoralis
KEGG pathway tlb04148
Class: Cellular Processes > Transport and catabolism
